# Chromatin organisation > post-translational histone modification > histone deacetylation > HD1 histone deacetylase family > class-I histone deacetylase activities > SNL-HDA19 histone deacetylase complex > associated component SAP30

Organism: Vaccinium macrocarpon
Source: MapMan bin assignment (PLAZA 5.0)

Genes assigned to this bin (2):
- vmacro04506
- vmacro11388

Identifier: 12.3.2.1.1.2.4
Parent bin: Chromatin organisation > post-translational histone modification > histone deacetylation > HD1 histone deacetylase family > class-I histone deacetylase activities > SNL-HDA19 histone deacetylase complex
